Organism: Companilactobacillus zhachilii. Proteins placed by automatic annotation (unreviewed entries).

Sub-pathway: acetyl-CoA from acetate
Step 1 of 2: acetate kinase (EC 2.7.2.1). Genes: ackA (D1B17_00140, A0A386PNV9), ackA (D1B17_00220, A0A386PRU0)
  acetate + ATP = acetyl phosphate + ADP [RHEA:11352]

Pathway: acetyl-CoA biosynthesis (metabolic intermediate biosynthesis) in Companilactobacillus zhachilii.
